A KEGG organism pathway
Organism: Gordonia polyisoprenivorans (Prokaryotes > Bacteria > Actinomycetota > Gordonia)
Projected from a reference pathway through KEGG orthologs, so not all of it need apply to this organism.

## Interactions and regulation (reference wiring, genes placed by orthology)
  cobA1 activates Cob(II)alamin by binding.
  Cobamide coenzyme activates mutA/mutB.
  Cobamide coenzyme binds GPOL_c23530 [MMAA].
  GPOL_c23530 [MMAA] binds mutA/mutB.

## Genes
  cobA1 (GPOL_c18130): cob(I)yrinic acid a,c-diamide adenosyltransferase CobA [K00798; EC 2.5.1.17]
  GPOL_c23530: putative LAO/AO transport system kinase, argK family [K07588; EC 3.6.5.-]
  mutA (GPOL_c23510): methylmalonyl-CoA mutase small subunit MutA [K01847; EC 5.4.99.2]
  mutB (GPOL_c23520): methylmalonyl-CoA mutase large subunit MutB [K01847; EC 5.4.99.2]
  metH (GPOL_c23820): methionine synthase MetH [K00548; EC 2.1.1.13]

This pathway is Cobalamin transport and metabolism - Gordonia polyisoprenivorans.
KEGG pathway gpo04980
Class: Organismal Systems > Digestive system
